Pathway: Insect hormone biosynthesis - Nasonia vitripennis (jewel wasp)
KEGG pathway nvi00981
Organism: Nasonia vitripennis (jewel wasp) (Eukaryotes > Animals > Insects > Hymenoptera)
Genes are placed on KEGG's reference pathway by orthology. The organism may not use every step.
Class: Metabolism > Metabolism of terpenoids and polyketides

## Molting hormone biosynthesis, insects, 2,22,25-trideoxyecdysone => ecdysone => 20-hydroxyecdysone (module M01013, complete in this genome)
1. 2,22,25-Trideoxyecdysone <=> 2,22-Dideoxyecdysone (R08133, EC 1.14.-.-). Catalysed by ecdysteroid 25-hydroxylase: phtm (100116226).
2. 2,22-Dideoxyecdysone => 2-Deoxyecdysone. 2,22-Dideoxyecdysone + Oxygen + 2 Reduced adrenal ferredoxin + 2 H+ <=> 2-Deoxyecdysone + 2 Oxidized adrenal ferredoxin + H2O (R08134, EC 1.14.15.44). Catalysed by 3-dehydro-2,22-dideoxyecdysone 22-hydroxylase: dib (100117435).
3. 2-Deoxyecdysone <=> Ecdysone (R08135, EC 1.14.-.-). Catalysed by ecdysteroid 2-hydroxylase: sad (100123871).
4. Ecdysone => 20-Hydroxyecdysone. Ecdysone + Reduced acceptor + Oxygen <=> 20-Hydroxyecdysone + Acceptor + H2O (R02374, EC 1.14.99.22). Catalysed by ecdysone 20-monooxygenase: shd (100115247).

## Juvenile hormone biosynthesis, insects, farnesyl-PP => juvenile hormone III (module M01047, partly present)
1. trans,trans-Farnesyl diphosphate => (2E,6E)-Farnesol. Reaction R08144. No gene is listed for this step.
2. (2E,6E)-Farnesol => 2-trans,6-trans-Farnesal. (2E,6E)-Farnesol + NADP+ <=> 2-trans,6-trans-Farnesal + NADPH + H+ (R03264, EC 1.1.1.216). Catalysed by NADP+-dependent farnesol dehydrogenase: 100115586, 100116170, 100116955, 100117064, 100117099, 100118150, 100120166, 100120547, 100120753, 100120843, SDR (100121819), 100121837, 100122966, 100678345.
3. 2-trans,6-trans-Farnesal => Farnesoic acid. 2-trans,6-trans-Farnesal + NAD+ + H2O <=> Farnesoic acid + NADH + H+ (R08146, EC 1.2.1.3). Catalysed by aldehyde dehydrogenase (NAD+): 100119724, 100119754, Aldh (100120559).
4. Farnesoic acid => Methyl farnesoate. Farnesoic acid + S-Adenosyl-L-methionine <=> Methyl farnesoate + S-Adenosyl-L-homocysteine (R08147, EC 2.1.1.325). Catalysed by juvenile hormone-III synthase: 100117819, jhamt (100120870).
5. Methyl farnesoate => Juvenile hormone III. Methyl farnesoate + [Reduced NADPH---hemoprotein reductase] + Oxygen <=> Juvenile hormone III + [Oxidized NADPH---hemoprotein reductase] + H2O (R08148, EC 1.14.14.127). Catalysed by methyl farnesoate epoxidase / farnesoate epoxidase: 100115268, 100121983.
6. From the product of step 3: Farnesoic acid => Juvenile hormone III acid. Farnesoic acid + [Reduced NADPH---hemoprotein reductase] + Oxygen <=> Juvenile hormone III acid + [Oxidized NADPH---hemoprotein reductase] + H2O (R10925, EC 1.14.14.128). Catalysed by methyl farnesoate epoxidase / farnesoate epoxidase: 100115268, 100121983.
7. Juvenile hormone III acid => Juvenile hormone III. Juvenile hormone III acid + S-Adenosyl-L-methionine <=> Juvenile hormone III + S-Adenosyl-L-homocysteine (R08151, EC 2.1.1.325). Catalysed by juvenile hormone-III synthase: 100117819, jhamt.

## Further reactions
* Juvenile hormone III acid => (10S)-Juvenile hormone III acid diol. Juvenile hormone III acid + H2O <=> (10S)-Juvenile hormone III acid diol (R08152). Catalysed by juvenile hormone epoxide hydrolase: 100119048, Eh1 (100119118).
* Juvenile hormone III => (10S)-Juvenile hormone III diol. Juvenile hormone III + H2O <=> (10S)-Juvenile hormone III diol (R08153). Catalysed by juvenile hormone epoxide hydrolase: 100119048, Eh1.
* 20-Hydroxyecdysone <=> 20,26-Dihydroxyecdysone (R08143, EC 1.14.-.-). Catalysed by 26-hydroxylase: Cyp18a1 (100116261).
* Cholesterol => 7-Dehydrocholesterol. Cholesterol + Oxygen + NADH + H+ <=> 7-Dehydrocholesterol + NAD+ + 2 H2O (R11007, EC 1.14.19.21). Catalysed by cholesterol 7-desaturase: 100119735, 100119998.
* 7-Dehydrocholesterol <=> 14alpha-Hydroxy-5beta-cholest-7-ene-3,6-dione (R08132). Catalysed by cytochrome P450 family 307 subfamily A: 100119708.
* 14alpha-Hydroxy-5beta-cholest-7-ene-3,6-dione <=> 2,22-Dideoxy-3-dehydroecdysone (R08136, EC 1.14.-.-). Catalysed by ecdysteroid 25-hydroxylase: phtm.
* 2,22-Dideoxy-3-dehydroecdysone => 3-Dehydro-2-deoxyecdysone. 2,22-Dideoxy-3-dehydroecdysone + Oxygen + 2 Reduced adrenal ferredoxin + 2 H+ <=> 3-Dehydro-2-deoxyecdysone + 2 Oxidized adrenal ferredoxin + H2O (R08138, EC 1.14.15.44). Catalysed by 3-dehydro-2,22-dideoxyecdysone 22-hydroxylase: dib.
* 3-Dehydro-2-deoxyecdysone <=> 3-Dehydroecdysone (R08139, EC 1.14.-.-). Catalysed by ecdysteroid 2-hydroxylase: sad.
* Cholesterol => 7-Dehydrocholesterol. Cholesterol + Oxygen + NADPH + H+ <=> 7-Dehydrocholesterol + NADP+ + 2 H2O (R11008, EC 1.14.19.21). Catalysed by cholesterol 7-desaturase: 100119735, 100119998.

## Modules complete in this genome
* Molting hormone biosynthesis, insects, 2,22,25-trideoxyecdysone => ecdysone => 20-hydroxyecdysone (M01013)
